Peptidoglycan biosynthesis - Nissabacter sp. SGAir0207
KEGG pathway nig00550
Organism: Nissabacter sp. SGAir0207 (Prokaryotes > Bacteria > Enterobacteria > Nissabacter)
Genes are placed on KEGG's reference pathway by orthology. The organism may not use every step.
Class: Metabolism > Glycan biosynthesis and metabolism

Peptidoglycan is a macromolecule made of long aminosugar strands cross-linked by short peptides. It forms the cell wall in bacteria surrounding the cytoplasmic membrane. The glycan strands are typically comprised of repeating N-acetylglucosamine (GlcNAc) and N-acetylmuramic acid (MurNAc) disaccharides. Each MurNAc is linked to a peptide of three to five amino acid residues. Disaccharide subunits are first assembled on the cytoplasmic side of the bacterial membrane on a polyisoprenoid anchor (lipid I and II). Polymerization of disaccharide subunits by transglycosylases and cross-linking of glycan strands by transpeptidases occur on the other side of the membrane. Bacterial cell wall biosynthesis inhibitors form a major class of antibiotics.

Reactions:
- UDP-N-acetyl-3-(1-carboxyvinyl)-D-glucosamine => UDP-N-acetylmuramate. UDP-N-acetylmuramate + NAD+ <=> UDP-N-acetyl-3-(1-carboxyvinyl)-D-glucosamine + NADH + H+ (R03191, EC 1.3.1.98). Catalysed by UDP-N-acetylmuramate dehydrogenase: C1N62_16100.
- UDP-N-acetylmuramate => UDP-N-acetylmuramoyl-L-alanine. ATP + UDP-N-acetylmuramate + L-Alanine <=> ADP + Orthophosphate + UDP-N-acetylmuramoyl-L-alanine (R03193, EC 6.3.2.8). Catalysed by UDP-N-acetylmuramate--alanine ligase: C1N62_14230.
- UDP-N-acetylmuramoyl-L-alanine => UDP-N-acetylmuramoyl-L-alanyl-D-glutamate. ATP + UDP-N-acetylmuramoyl-L-alanine + D-Glutamate <=> ADP + Orthophosphate + UDP-N-acetylmuramoyl-L-alanyl-D-glutamate (R02783, EC 6.3.2.9). Catalysed by UDP-N-acetylmuramoylalanine--D-glutamate ligase: C1N62_14245.
- UDP-N-acetylmuramoyl-L-alanyl-gamma-D-glutamyl-L-lysine + D-Alanyl-D-alanine => UDPMurNAc(oyl-L-Ala-D-gamma-Glu-L-Lys-D-Ala-D-Ala). ATP + UDP-N-acetylmuramoyl-L-alanyl-gamma-D-glutamyl-L-lysine + D-Alanyl-D-alanine <=> ADP + Orthophosphate + UDPMurNAc(oyl-L-Ala-D-gamma-Glu-L-Lys-D-Ala-D-Ala) (R04573, EC 6.3.2.10). Catalysed by UDP-N-acetylmuramoyl-tripeptide--D-alanyl-D-alanine ligase: C1N62_14255.
- UDPMurNAc(oyl-L-Ala-D-gamma-Glu-L-Lys-D-Ala-D-Ala) + di-trans,poly-cis-Undecaprenyl phosphate => MurAc(oyl-L-Ala-D-gamma-Glu-L-Lys-D-Ala-D-Ala)-diphospho-undecaprenol. UDPMurNAc(oyl-L-Ala-D-gamma-Glu-L-Lys-D-Ala-D-Ala) + di-trans,poly-cis-Undecaprenyl phosphate <=> UMP + MurAc(oyl-L-Ala-D-gamma-Glu-L-Lys-D-Ala-D-Ala)-diphospho-undecaprenol (R05629, EC 2.7.8.13). Catalysed by phospho-N-acetylmuramoyl-pentapeptide-transferase: C1N62_14250.
- MurAc(oyl-L-Ala-D-gamma-Glu-L-Lys-D-Ala-D-Ala)-diphospho-undecaprenol => Undecaprenyl-diphospho-N-acetylmuramoyl-(N-acetylglucosamine)-L-alanyl-gamma-D-glutamyl-L-lysyl-D-alanyl-D-alanine. MurAc(oyl-L-Ala-D-gamma-Glu-L-Lys-D-Ala-D-Ala)-diphospho-undecaprenol + UDP-N-acetyl-alpha-D-glucosamine <=> Undecaprenyl-diphospho-N-acetylmuramoyl-(N-acetylglucosamine)-L-alanyl-gamma-D-glutamyl-L-lysyl-D-alanyl-D-alanine + UDP (R05662, EC 2.4.1.227). Catalysed by UDP-N-acetylglucosamine--N-acetylmuramyl-(pentapeptide) pyrophosphoryl-undecaprenol N-acetylglucosamine transferase: murG (C1N62_14235).
- UDP-N-acetylmuramoyl-L-alanyl-D-glutamate => UDP-N-acetylmuramoyl-L-alanyl-gamma-D-glutamyl-meso-2,6-diaminopimelate. ATP + UDP-N-acetylmuramoyl-L-alanyl-D-glutamate + meso-2,6-Diaminoheptanedioate <=> ADP + Orthophosphate + UDP-N-acetylmuramoyl-L-alanyl-gamma-D-glutamyl-meso-2,6-diaminopimelate (R02788, EC 6.3.2.13). Catalysed by UDP-N-acetylmuramoyl-L-alanyl-D-glutamate--2,6-diaminopimelate ligase: C1N62_14260.
- UDP-N-acetylmuramoyl-L-alanyl-gamma-D-glutamyl-meso-2,6-diaminopimelate + D-Alanyl-D-alanine => UDP-N-acetylmuramoyl-L-alanyl-D-glutamyl-6-carboxy-L-lysyl-D-alanyl-D-alanine. ATP + UDP-N-acetylmuramoyl-L-alanyl-gamma-D-glutamyl-meso-2,6-diaminopimelate + D-Alanyl-D-alanine <=> ADP + Orthophosphate + UDP-N-acetylmuramoyl-L-alanyl-D-glutamyl-6-carboxy-L-lysyl-D-alanyl-D-alanine (R04617, EC 6.3.2.10). Catalysed by UDP-N-acetylmuramoyl-tripeptide--D-alanyl-D-alanine ligase: C1N62_14255.
- UDP-N-acetylmuramoyl-L-alanyl-D-glutamyl-6-carboxy-L-lysyl-D-alanyl-D-alanine + di-trans,poly-cis-Undecaprenyl phosphate => Undecaprenyl-diphospho-N-acetylmuramoyl-L-alanyl-D-glutamyl-meso-2,6-diaminopimeloyl-D-alanyl-D-alanine. UDP-N-acetylmuramoyl-L-alanyl-D-glutamyl-6-carboxy-L-lysyl-D-alanyl-D-alanine + di-trans,poly-cis-Undecaprenyl phosphate <=> UMP + Undecaprenyl-diphospho-N-acetylmuramoyl-L-alanyl-D-glutamyl-meso-2,6-diaminopimeloyl-D-alanyl-D-alanine (R05630, EC 2.7.8.13). Catalysed by phospho-N-acetylmuramoyl-pentapeptide-transferase: C1N62_14250.
- Undecaprenyl-diphospho-N-acetylmuramoyl-L-alanyl-D-glutamyl-meso-2,6-diaminopimeloyl-D-alanyl-D-alanine => Undecaprenyl-diphospho-N-acetylmuramoyl-(N-acetylglucosamine)-L-alanyl-D-glutamyl-meso-2,6-diaminopimeloyl-D-alanyl-D-alanine. Undecaprenyl-diphospho-N-acetylmuramoyl-L-alanyl-D-glutamyl-meso-2,6-diaminopimeloyl-D-alanyl-D-alanine + UDP-N-acetyl-alpha-D-glucosamine <=> Undecaprenyl-diphospho-N-acetylmuramoyl-(N-acetylglucosamine)-L-alanyl-D-glutamyl-meso-2,6-diaminopimeloyl-D-alanyl-D-alanine + UDP (R05032, EC 2.4.1.227). Catalysed by UDP-N-acetylglucosamine--N-acetylmuramyl-(pentapeptide) pyrophosphoryl-undecaprenol N-acetylglucosamine transferase: murG.
- UDP-N-acetyl-3-(1-carboxyvinyl)-D-glucosamine => UDP-N-acetylmuramate. UDP-N-acetylmuramate + NADP+ <=> UDP-N-acetyl-3-(1-carboxyvinyl)-D-glucosamine + NADPH + H+ (R03192, EC 1.3.1.98). Catalysed by UDP-N-acetylmuramate dehydrogenase: C1N62_16100.
- D-Alanine <=> D-Alanyl-D-alanine. ATP + 2 D-Alanine <=> ADP + Orthophosphate + D-Alanyl-D-alanine (R01150, EC 6.3.2.4). Catalysed by D-alanine-D-alanine ligase: C1N62_11530, ddl (C1N62_14225).
- trans,trans-Farnesyl diphosphate => di-trans,poly-cis-Undecaprenyl diphosphate. trans,trans-Farnesyl diphosphate + 8 Isopentenyl diphosphate <=> di-trans,poly-cis-Undecaprenyl diphosphate + 8 Diphosphate (R06447, EC 2.5.1.31). Catalysed by undecaprenyl diphosphate synthase: C1N62_03345.
- di-trans,poly-cis-Undecaprenyl diphosphate => di-trans,poly-cis-Undecaprenyl phosphate. di-trans,poly-cis-Undecaprenyl diphosphate + H2O <=> di-trans,poly-cis-Undecaprenyl phosphate + Orthophosphate (R05627, EC 3.6.1.27). Catalysed by undecaprenyl-diphosphatase: C1N62_02370; undecaprenyl-diphosphatase: C1N62_06750.

Other genes on the map:
- C1N62_15225: monofunctional biosynthetic peptidoglycan transglycosylase [K03814; EC 2.4.99.28]
- C1N62_01060: carboxypeptidase/penicillin-binding protein 1A [K05366; EC 2.4.99.28, 3.4.16.4]
- mrcB (C1N62_14000): bifunctional glycosyl transferase/transpeptidase [K05365; EC 2.4.99.28, 3.4.16.4]
- C1N62_12190: penicillin-binding protein 2 [K05515; EC 3.4.16.4]
- mrdA (C1N62_08280): penicillin-binding protein 2 [K05515; EC 3.4.16.4]
- C1N62_14265: peptidoglycan glycosyltransferase FtsI [K03587; EC 3.4.16.4]
- C1N62_08285: peptidoglycan synthase [K03587; EC 3.4.16.4]
- C1N62_12205: serine-type D-Ala-D-Ala carboxypeptidase [K07258; EC 3.4.16.4]
- C1N62_06735: serine-type D-Ala-D-Ala carboxypeptidase [K07258; EC 3.4.16.4]
- C1N62_08770: serine-type D-Ala-D-Ala carboxypeptidase DacD [K07258; EC 3.4.16.4]
- C1N62_02020: serine-type D-Ala-D-Ala carboxypeptidase [K07259; EC 3.4.16.4, 3.4.21.-]

Compounds on the reference map, across all species:
UDP-N-acetyl-alpha-D-glucosamine; D-Alanine; trans,trans-Farnesyl diphosphate; UDP-N-acetylmuramoyl-L-alanyl-D-glutamate; D-Alanyl-D-alanine; UDP-N-acetylmuramate; UDP-N-acetylmuramoyl-L-alanine; di-trans,poly-cis-Undecaprenyl diphosphate; UDP-N-acetyl-3-(1-carboxyvinyl)-D-glucosamine; UDPMurNAc(oyl-L-Ala-D-gamma-Glu-L-Lys-D-Ala-D-Ala); MurAc(oyl-L-Ala-D-gamma-Glu-L-Lys-D-Ala-D-Ala)-diphospho-undecaprenol; UDP-N-acetylmuramoyl-L-alanyl-gamma-D-glutamyl-meso-2,6-diaminopimelate; UDP-N-acetylmuramoyl-L-alanyl-D-glutamyl-6-carboxy-L-lysyl-D-alanyl-D-alanine; UDP-N-acetylmuramoyl-L-alanyl-gamma-D-glutamyl-L-lysine; Undecaprenyl-diphospho-N-acetylmuramoyl-(N-acetylglucosamine)-L-alanyl-gamma-D-glutamyl-L-lysyl-D-alanyl-D-alanine; Undecaprenyl-diphospho-N-acetylmuramoyl-(N-acetylglucosamine)-L-alanyl-D-isoglutaminyl-L-lysyl-D-alanyl-D-alanine; Undecaprenyl-diphospho-N-acetylmuramoyl-(N-acetylglucosamine)-L-alanyl-D-isoglutaminyl-L-lysyl-(glycyl)5-D-alanyl-D-alanine; Crosslinked peptidoglycan; Undecaprenyl-diphospho-N-acetylmuramoyl-L-alanyl-D-glutamyl-meso-2,6-diaminopimeloyl-D-alanyl-D-alanine; Undecaprenyl-diphospho-N-acetylmuramoyl-(N-acetylglucosamine)-L-alanyl-D-glutamyl-meso-2,6-diaminopimeloyl-D-alanyl-D-alanine; Undecaprenyl-diphospho-N-acetylmuramoyl-(N-acetylglucosamine)-L-alanyl-D-isoglutaminyl-L-lysyl-(glycyl)-D-alanyl-D-alanine; Undecaprenyl-diphospho-N-acetylmuramoyl-(N-acetylglucosamine)-L-alanyl-D-isoglutaminyl-L-lysyl-(glycyl)3-D-alanyl-D-alanine; Undecaprenyl-diphospho-N-acetylmuramoyl-(N-acetylglucosamine)-L-alanyl-gamma-D-glutamyl-L-lysyl-(L-alanyl-L-alanyl)-D-alanyl-D-alanine; Undecaprenyl-diphospho-N-acetylmuramoyl-(N-acetylglucosamine)-L-alanyl-gamma-D-glutamyl-L-lysyl-(L-alanyl)-D-alanyl-D-alanine; di-trans,poly-cis-Undecaprenyl phosphate; di-trans,poly-cis-Undecaprenol; UDP-N-acetyl-alpha-D-muramoyl-L-alanyl-L-glutamate

Related pathways:
- D-Amino acid metabolism; Amino sugar and nucleotide sugar metabolism; Terpenoid backbone biosynthesis
